L-proline degradation into L-glutamate in Sphingobacterium olei

Class: Amino-acid degradation. Proteins placed by automatic annotation (unreviewed entries).

Sub-pathway: L-glutamate from L-proline
Step 2 of 2: L-glutamate gamma-semialdehyde dehydrogenase (EC 1.2.1.88). Genes: pruA (FAZ15_20560, A0A4V5ML14)
  L-glutamate 5-semialdehyde + NAD(+) + H2O = L-glutamate + NADH + 2 H(+) [RHEA:30235]
